RNA polymerase - Parasteatoda tepidariorum (common house spider)
KEGG pathway ptep03020
Organism: Parasteatoda tepidariorum (common house spider) (Eukaryotes > Animals > other Arthropods > Chelicerates)
Derived from the reference map by orthology, which does not show that the pathway is active here.
Class: Genetic Information Processing > Transcription

## Genes
  Polr2B (107449618): DNA-directed RNA polymerase II subunit RPB2 [K03010; EC 2.7.7.6]
  Polr2A (107442580): DNA-directed RNA polymerase II subunit RPB1 [K03006; EC 2.7.7.6]
  Polr2C (107455572): DNA-directed RNA polymerase II subunit RPB3 [K03011]
  Polr2J (107455409): DNA-directed RNA polymerase II subunit RPB11-a [K03008]
  107441692: DNA-directed RNA polymerase II subunit RPB4 [K03012]
  107450061: DNA-directed RNA polymerase II subunit RPB4 [K03012]
  Polr2G (107440505): DNA-directed RNA polymerase II subunit RPB7 [K03015]
  Polr2I (107436615): DNA-directed RNA polymerase II subunit RPB9 [K03017]
  Polr3A (107436707): DNA-directed RNA polymerase III subunit RPC1 [K03018; EC 2.7.7.6]
  Polr1C (107436330): DNA-directed RNA polymerases I and III subunit RPAC1 isoform X1 [K03027]
  Polr3C (107448428): DNA-directed RNA polymerase III subunit RPC3 [K03023]
  107452125: DNA-directed RNA polymerase III subunit RPC4 [K03026]
  Polr3E (107436148): DNA-directed RNA polymerase III subunit RPC5 isoform X2 [K14721]
  Polr3F (107449586): DNA-directed RNA polymerase III subunit RPC6 isoform X1 [K03025]
  107452534: DNA-directed RNA polymerase III subunit RPC6 [K03025]
  Polr3G (107455745): DNA-directed RNA polymerase III subunit RPC7-like [K03024]
  Polr3H (107452718): DNA-directed RNA polymerase III subunit RPC8 [K03022]
  Polr3I (107445655): DNA-directed RNA polymerase III subunit RPC9 [K25304]
  Polr3K (107452457): DNA-directed RNA polymerase III subunit RPC10 [K03019]
  Polr1A (107448084): DNA-directed RNA polymerase I subunit RPA1 [K02999; EC 2.7.7.6]
  Polr1H (107441182): DNA-directed RNA polymerase I subunit RPA12 [K03000]
  107454644: DNA-directed RNA polymerase I subunit RPA43-like [K03004]
  Polr1E (107446750): DNA-directed RNA polymerase I subunit RPA49 [K03005]
  Polr2E (107436586): DNA-directed RNA polymerases I, II, and III subunit RPABC1 [K03013]
  Polr2F (107442035): DNA-directed RNA polymerases I, II, and III subunit RPABC2 [K03014]
  Polr2H (107447028): DNA-directed RNA polymerases I, II, and III subunit RPABC3 [K03016]
